Lysine biosynthesis in Ferrovibrio terrae K5

Genome GCF_007197755.1 (Alphaproteobacteria); 10 of 12 orthologous groups present.

- MetL1, Aspartate kinase (COG0527; EC 2.7.2.4): FNB15_RS11385 (WP_144068813.1, 406 aa)
- Asd, Aspartate-semialdehyde dehydrogenase (COG0136; EC 1.2.1.11): FNB15_RS04040 (WP_144067473.1, 341 aa)
- DapA, 4-hydroxy-tetrahydrodipicolinate synthase (COG0329; EC 4.3.3.7): FNB15_RS00195 (WP_144066780.1, 313 aa), FNB15_RS07600 (WP_144068125.1, 310 aa), FNB15_RS10150 (WP_144068589.1, 307 aa), FNB15_RS12040 (WP_144068934.1, 303 aa), FNB15_RS16100 (WP_144069684.1, 353 aa), FNB15_RS17090 (WP_144257874.1, 311 aa)
- DapB, 4-hydroxy-tetrahydrodipicolinate reductase (COG0289; EC 1.17.1.8): FNB15_RS11220 (WP_144068782.1, 271 aa)
- DapD, Tetrahydrodipicolinate N-succinyltransferase (COG2171; EC 2.3.1.117): FNB15_RS11035 (WP_144068750.1, 284 aa)
- AbgB, N-acetyldiaminopimelate deacetylase (COG1473; EC 3.5.1.47): FNB15_RS02225 (WP_144067150.1, 425 aa), FNB15_RS07940 (WP_144068183.1, 398 aa), FNB15_RS08970 (WP_144068368.1, 501 aa), FNB15_RS14085 (WP_144069312.1, 389 aa)
- DapF, Diaminopimelate epimerase (COG0253; EC 5.1.1.7): FNB15_RS10960 (WP_144068736.1, 273 aa)
- LysA, Diaminopimelate decarboxylase (COG0019; EC 4.1.1.20): FNB15_RS03715 (WP_144258620.1, 427 aa), FNB15_RS13670 (WP_144069236.1, 410 aa), FNB15_RS18870 (WP_144258827.1, 376 aa)
- ARO8, 2-aminoadipate aminotransferase (COG1167; EC 2.6.1.39): FNB15_RS01885 (WP_144067085.1, 474 aa), FNB15_RS07405 (WP_144068091.1, 451 aa), FNB15_RS08920 (WP_144068360.1, 459 aa), FNB15_RS11545 (WP_144068842.1, 413 aa), FNB15_RS18560 (WP_144258148.1, 490 aa)
- LysX, LysW-2-aminoadipate ligase (COG0189; EC 6.3.2.43): FNB15_RS07815 (WP_144068161.1, 318 aa)
Not found in this genome: Lys2b (COG3320), Saccharopine reductase (COG1748)
